Organism: Nitratireductor indicus C115. Proteins placed by automatic annotation (unreviewed entries).

Other members. Genes: efp (NA8A_13590, K2NWE7)

Pathway: polypeptide chain elongation (protein biosynthesis) in Nitratireductor indicus C115.
